Peptidoglycan biosynthesis in Macrococcus bovicus

Class: Cell wall biogenesis. Proteins placed by automatic annotation (unreviewed entries).

Member: D-alanine--D-alanine ligase (EC 6.3.2.4). Genes: ddl (ERX55_08105, A0A4R6BYX7)
  2 D-alanine + ATP = D-alanyl-D-alanine + ADP + phosphate + H(+) [RHEA:11224]
Member: UDP-N-acetylmuramate dehydrogenase (EC 1.3.1.98). Genes: murB (ERX55_04455, A0A4R6C0N4)
  UDP-N-acetyl-alpha-D-muramate + NADP(+) = UDP-N-acetyl-3-O-(1-carboxyvinyl)-alpha-D-glucosamine + NADPH + H(+) [RHEA:12248]
Member: glutamate racemase (EC 5.1.1.3). Genes: racE (ERX55_02155, A0A4R6C2Y1)
  L-glutamate = D-glutamate [RHEA:12813]
Member: UDP-N-acetylmuramoyl-L-alanine--D-glutamate ligase (EC 6.3.2.9). Genes: murD (ERX55_03520, A0A4R6C1M1)
  UDP-N-acetyl-alpha-D-muramoyl-L-alanine + D-glutamate + ATP = UDP-N-acetyl-alpha-D-muramoyl-L-alanyl-D-glutamate + ADP + phosphate + H(+) [RHEA:16429]
Member: UDP-N-acetylmuramoyl-L-alanyl-D-glutamate--L-lysine ligase (EC 6.3.2.7). Genes: murE (ERX55_02805, A0A4R6C127)
  UDP-N-acetyl-alpha-D-muramoyl-L-alanyl-D-glutamate + L-lysine + ATP = UDP-N-acetyl-alpha-D-muramoyl-L-alanyl-gamma-D-glutamyl-L-lysine + ADP + phosphate + H(+) [RHEA:17969]
Member: UDP-N-acetylglucosamine 1-carboxyvinyltransferase (EC 2.5.1.7). Genes: murA (ERX55_07875, A0A4R6BYQ7), murA (ERX55_08000, A0A4R6BZ26)
  phosphoenolpyruvate + UDP-N-acetyl-alpha-D-glucosamine = UDP-N-acetyl-3-O-(1-carboxyvinyl)-alpha-D-glucosamine + phosphate [RHEA:18681]
Member: UDP-N-acetylmuramate--L-alanine ligase (EC 6.3.2.8). Genes: murC (ERX55_02630, A0A4R6C377)
  UDP-N-acetyl-alpha-D-muramate + L-alanine + ATP = UDP-N-acetyl-alpha-D-muramoyl-L-alanine + ADP + phosphate + H(+) [RHEA:23372]
Member: UDP-N-acetylmuramoyl-tripeptide--D-alanyl-D-alanine ligase (EC 6.3.2.10). Genes: murF (ERX55_08110, A0A4R6BYW2)
  D-alanyl-D-alanine + UDP-N-acetyl-alpha-D-muramoyl-L-alanyl-gamma-D-glutamyl-meso-2,6-diaminopimelate + ATP = UDP-N-acetyl-alpha-D-muramoyl-L-alanyl-gamma-D-glutamyl-meso-2,6-diaminopimeloyl-D-alanyl-D-alanine + ADP + phosphate + H(+) [RHEA:28374]
Member: phospho-N-acetylmuramoyl-pentapeptide-transferase (EC 2.7.8.13). Genes: mraY (ERX55_03515, A0A4R6C1K3)
  UDP-N-acetyl-alpha-D-muramoyl-L-alanyl-gamma-D-glutamyl-meso-2,6-diaminopimeloyl-D-alanyl-D-alanine + di-trans,octa-cis-undecaprenyl phosphate = di-trans,octa-cis-undecaprenyl diphospho-N-acetyl-alpha-D-muramoyl-L-alanyl-D-glutamyl-meso-2,6-diaminopimeloyl-D-alanyl-D-alanine + UMP [RHEA:28386]
Member: undecaprenyldiphospho-muramoylpentapeptide beta-N-acetylglucosaminyltransferase (EC 2.4.1.227). Genes: murG (ERX55_00460, A0A4R6C2Q7)
  di-trans,octa-cis-undecaprenyl diphospho-N-acetyl-alpha-D-muramoyl-L-alanyl-D-glutamyl-meso-2,6-diaminopimeloyl-D-alanyl-D-alanine + UDP-N-acetyl-alpha-D-glucosamine = di-trans,octa-cis-undecaprenyl diphospho-[N-acetyl-alpha-D-glucosaminyl-(1->4)]-N-acetyl-alpha-D-muramoyl-L-alanyl-D-glutamyl-meso-2,6-diaminopimeloyl-D-alanyl-D-alanine + UDP + H(+) [RHEA:31227]
Member: lipid II isoglutaminyl synthase (glutamine-hydrolyzing) (EC 6.3.5.13); glutaminase (EC 3.5.1.2). Genes: gatD (ERX55_06740, A0A4V3BFF7)
  beta-D-GlcNAc-(1->4)-Mur2Ac(oyl-L-Ala-gamma-D-Glu-L-Lys-D-Ala-D-Ala)-di-trans,octa-cis-undecaprenyl diphosphate + L-glutamine + ATP + H2O = beta-D-GlcNAc-(1->4)-Mur2Ac(oyl-L-Ala-D-isoglutaminyl-L-Lys-D-Ala-D-Ala)-di-trans,octa-cis-undecaprenyl diphosphate + L-glutamate + ADP + phosphate + H(+) [RHEA:57928]
  L-glutamine + H2O = L-glutamate + NH4(+) [RHEA:15889]
Member: lipid II isoglutaminyl synthase (glutamine-hydrolyzing) (EC 6.3.5.13). Genes: murT (ERX55_06745, A0A4R6BZB9)
  beta-D-GlcNAc-(1->4)-Mur2Ac(oyl-L-Ala-gamma-D-Glu-L-Lys-D-Ala-D-Ala)-di-trans,octa-cis-undecaprenyl diphosphate + L-glutamine + ATP + H2O = beta-D-GlcNAc-(1->4)-Mur2Ac(oyl-L-Ala-D-isoglutaminyl-L-Lys-D-Ala-D-Ala)-di-trans,octa-cis-undecaprenyl diphosphate + L-glutamate + ADP + phosphate + H(+) [RHEA:57928]
  beta-D-GlcNAc-(1->4)-Mur2Ac(oyl-L-Ala-gamma-D-O-P-Glu-L-Lys-D-Ala-D-Ala)-di-trans,octa-cis-undecaprenyl diphosphate + NH4(+) = beta-D-GlcNAc-(1->4)-Mur2Ac(oyl-L-Ala-D-isoglutaminyl-L-Lys-D-Ala-D-Ala)-di-trans,octa-cis-undecaprenyl diphosphate + phosphate + H(+) [RHEA:57932]
  beta-D-GlcNAc-(1->4)-Mur2Ac(oyl-L-Ala-gamma-D-Glu-L-Lys-D-Ala-D-Ala)-di-trans,octa-cis-undecaprenyl diphosphate + ATP = beta-D-GlcNAc-(1->4)-Mur2Ac(oyl-L-Ala-gamma-D-O-P-Glu-L-Lys-D-Ala-D-Ala)-di-trans,octa-cis-undecaprenyl diphosphate + ADP [RHEA:59488]
